UDP-alpha-D-glucuronate biosynthesis in Histidinibacterium lentulum

Class: Nucleotide-sugar biosynthesis. Proteins placed by automatic annotation (unreviewed entries).

Sub-pathway: UDP-alpha-D-glucuronate from UDP-alpha-D-glucose
Step 1 of 1: UDP-glucose 6-dehydrogenase (EC 1.1.1.22). Genes: EAT49_16165 (A0A3N2QTD8), EAT49_04790 (A0A3N2R8F9)
  UDP-alpha-D-glucose + 2 NAD(+) + H2O = UDP-alpha-D-glucuronate + 2 NADH + 3 H(+) [RHEA:23596]
